EMBL GEMs Gordonia desulfuricans NBRC 100010: Fatty acid activation
Organism: Gordonia desulfuricans NBRC 100010
3 reactions and 9 genes.
The model file names no subsystems; reactions are grouped by the subsystem or pathway that their identifiers have in BiGG, VMH, KEGG or MetaCyc, so a group may be only a fragment of its pathway.

reaction | equation | compartment | EC | gene rule | PMID
FACOAL160: Fatty acid  CoA ligase  hexadecanoate | ATP + CoA + Hexadecanoate (n-C16:0) → AMP + Palmitoyl-CoA (n-C16:0CoA) + Diphosphate | cytosol | 6.2.1.3 | WP_059035215.1 or WP_059036216.1 or WP_059036889.1 or WP_059037986.1 or WP_059038484.1 or WP_059039229.1 or WP_059039314.1 or WP_059040011.1 | -
FACOAL161: Fatty acid  CoA ligase  hexadecenoate | ATP + CoA + Hexadecenoate (n-C16:1) → AMP + Hexadecenoyl-CoA (n-C16:1CoA) + Diphosphate | cytosol | - | WP_059036216.1 or WP_059037986.1 or WP_059038484.1 or WP_059039314.1 | -
FACOAL181: Fatty acid  CoA ligase  octadecenoate | ATP + CoA + Octadecenoate (n-C18:1) → AMP + Octadecenoyl-CoA (n-C18:1CoA) + Diphosphate | cytosol | - | WP_059036216.1 or WP_059036525.1 or WP_059037986.1 or WP_059038484.1 or WP_059039314.1 | -